RNA polymerase - Halomonas elongata
KEGG pathway hel03020
Organism: Halomonas elongata (Prokaryotes > Bacteria > other Gammaproteobacteria > Halomonas)
The steps and any description are KEGG's general ones. This genome's genes are matched to them by orthology.
Class: Genetic Information Processing > Transcription

## Genes
rpoB (HELO_1229): DNA-directed RNA polymerase beta subunit [K03043; EC 2.7.7.6]
rpoC (HELO_1230): DNA-directed RNA polymerase beta' subunit [K03046; EC 2.7.7.6]
rpoA (HELO_1261): DNA-directed RNA polymerase alpha subunit [K03040; EC 2.7.7.6]
rpoZ (HELO_4404): DNA-directed RNA polymerase omega subunit [K03060; EC 2.7.7.6]
